L-ascorbate biosynthesis in Mycobacterium innocens

Class: Cofactor biosynthesis. Proteins placed by automatic annotation (unreviewed entries).

Other members. Genes: LAUMK13_02618 (A0A498Q2G8)
